Organism: Rubrimonas cliftonensis. Proteins placed by automatic annotation (unreviewed entries).

Sub-pathway: L-homocysteine from S-adenosyl-L-homocysteine
Step 1 of 1: adenosylhomocysteinase (EC 3.13.2.1). Genes: ahcY (SAMN05444370_105151, A0A1H4BDK7)
  S-adenosyl-L-homocysteine + H2O = L-homocysteine + adenosine [RHEA:21708]

Pathway: L-homocysteine biosynthesis (amino-acid biosynthesis) in Rubrimonas cliftonensis.
